RNA processing > mRNA silencing > transacting siRNA pathway > ssRNA polymerase (RDR6)
Quercus lobata, MapMan bin assignment (PLAZA 5.0)

Identifier: 16.9.1.1
Parent bin: RNA processing > mRNA silencing > transacting siRNA pathway

Genes assigned to this bin (1):
- RDR6 (RNA-dependent RNA polymerase 6)
